Pathway: Sulfur metabolism - Malaciobacter marinus
KEGG pathway amar00920
Organism: Malaciobacter marinus (Prokaryotes > Bacteria > Campylobacterota > Malaciobacter)
Genes are placed on KEGG's reference pathway by orthology. The organism may not use every step.
Class: Metabolism > Energy metabolism

[Cysteine biosynthesis, serine => cysteine (module M00021, complete in this genome)]
Step 1: L-Serine => O-Acetyl-L-serine. L-Serine + Acetyl-CoA <=> O-Acetyl-L-serine + CoA (R00586, EC 2.3.1.30). Catalysed by serine O-acetyltransferase: cysE (AMRN_1662).
Step 2: O-Acetyl-L-serine + Hydrogen sulfide => L-Cysteine. O-Acetyl-L-serine + Hydrogen sulfide <=> L-Cysteine + Acetate (R00897, EC 2.5.1.47). Catalysed by cysteine synthase: cysK (AMRN_2792).

[Assimilatory sulfate reduction, sulfate => H2S (module M00176, partly present)]
Step 1: Sulfate <=> Adenylyl sulfate. ATP + Sulfate <=> Diphosphate + Adenylyl sulfate (R00529, EC 2.7.7.4). Catalysed by sulfate adenylyltransferase subunit 1: cysN (AMRN_2796); sulfate adenylyltransferase subunit 2: cysD (AMRN_2795).
Step 2: Adenylyl sulfate => 3'-Phosphoadenylyl sulfate. Reaction R00509. No gene is listed for this step.
Step 3: 3'-Phosphoadenylyl sulfate => Sulfite. Thioredoxin + 3'-Phosphoadenylyl sulfate <=> Thioredoxin disulfide + Sulfite + Adenosine 3',5'-bisphosphate (R02021, EC 1.8.4.8). Catalysed by phosphoadenosine phosphosulfate reductase: cysH (AMRN_2794).
Step 4: Sulfite <=> Hydrogen sulfide. Hydrogen sulfide + 6 Oxidized ferredoxin + 3 H2O <=> Sulfite + 6 Reduced ferredoxin + 6 H+ (R00859, EC 1.8.7.1). Catalysed by sulfite reductase (ferredoxin): nirA (AMRN_2394), cysI (AMRN_2797).

[Further reactions]
- Thiosulfate => Tetrathionate. 2 Thiosulfate + 2 Ferricytochrome c <=> Tetrathionate + 2 Ferrocytochrome c (R00029, EC 1.8.2.2). Catalysed by thiosulfate dehydrogenase: AMRN_1786.
- Thiosulfate => Sulfate. Thiosulfate + 5 H2O + 8 Ferricytochrome c <=> 2 Sulfate + 8 Ferrocytochrome c + 10 H+ (R10151). Catalysed by L-cysteine S-thiosulfotransferase: soxA (AMRN_0700); L-cysteine S-thiosulfotransferase: soxX (AMRN_0697); S-sulfosulfanyl-L-cysteine sulfohydrolase: soxB (AMRN_0703); sulfane dehydrogenase subunit SoxC: soxC (AMRN_0695); sulfur-oxidizing protein SoxY: soxY (AMRN_0698); sulfur-oxidizing protein SoxZ: soxZ (AMRN_0699); S-disulfanyl-L-cysteine oxidoreductase SoxD: soxD (AMRN_0696).
- 3'-Phosphoadenylyl sulfate => Adenylyl sulfate. 3'-Phosphoadenylyl sulfate + H2O <=> Adenylyl sulfate + Orthophosphate (R00508, EC 3.1.3.7). Catalysed by bifunctional oligoribonuclease and PAP phosphatase NrnA: nrnA (AMRN_0349).
- O-Succinyl-L-homoserine + Hydrogen sulfide => Succinate + L-Homocysteine. O-Succinyl-L-homoserine + Hydrogen sulfide <=> L-Homocysteine + Succinate (R01288, EC 2.5.1.48). Catalysed by cystathionine gamma-synthase: AMRN_0795.
- Hydrogen sulfide => Polysulfide. n Hydrogen sulfide + n Quinone <=> Polysulfide + n Hydroquinone (R10152, EC 1.8.5.4). Catalysed by sulfide:quinone oxidoreductase: AMRN_0106, AMRN_0238.
- Thiosulfate <=> Hydrogen sulfide + Sulfite. Thiosulfate + Menaquinol <=> Sulfite + Hydrogen sulfide + Menaquinone (R10149, EC 1.8.5.5). Catalysed by thiosulfate reductase / polysulfide reductase chain A: AMRN_0240, AMRN_2501.
- Tetrathionate => Thiosulfate. Tetrathionate + 2 e- <=> 2 Thiosulfate (R10150). Catalysed by tetrathionate reductase subunit A: ttrA (AMRN_2197), AMRN_2386; tetrathionate reductase subunit B: ttrB (AMRN_2199), AMRN_2387; tetrathionate reductase subunit C: ttrC (AMRN_2198).
- Acrylic acid <=> Propanoate (R13556, EC 1.3.-.-). Catalysed by acrylate reductase flavoprotein subunit: AMRN_0547.
- L-Homoserine => O-Succinyl-L-homoserine. Succinyl-CoA + L-Homoserine <=> CoA + O-Succinyl-L-homoserine (R01777, EC 2.3.1.46). Catalysed by homoserine O-acetyltransferase/O-succinyltransferase: metX (AMRN_1167).

[Modules complete in this genome]
- Cysteine biosynthesis, serine => cysteine (M00021)
- Sulfur oxidation, SOX system, thiosulfate => sulfate (M00595)
